EMBL GEMs Massilia alkalitolerans DSM 17462: Nucleotides
Organism: Massilia alkalitolerans DSM 17462
3 reactions and 3 genes.
The model file names no subsystems; reactions are grouped by the subsystem or pathway that their identifiers have in BiGG, VMH, KEGG or MetaCyc, so a group may be only a fragment of its pathway.

1. Adenylate kinase
   CMP + CTP <-> 2 CDP  (cytosol)
   Genes: WP_027864782.1

2. Adenylate kinase
   CTP + DCMP <-> CDP + DCDP  (cytosol)
   Genes: WP_027864782.1

3. Sulfate adenylyltransferase, EC 2.7.7.4
   ATP + H+ + Sulfate -> Adenosine 5'-phosphosulfate + Diphosphate  (cytosol)
   Genes: WP_027866240.1 and WP_027866241.1

Genes: WP_027864782.1, WP_027866240.1, WP_027866241.1